A KEGG organism pathway
Organism: Runella rosea (Prokaryotes > Bacteria > Bacteroidota > Runella)
Projected from a reference pathway through KEGG orthologs, so not all of it need apply to this organism.

Genes:
DR864_12640: peptidylprolyl isomerase [K03767; EC 5.2.1.8]

This pathway is Viral life cycle - HIV-1 - Runella rosea.
KEGG pathway run03250
Class: Genetic Information Processing > Information processing in viruses
